RNA polymerase - Desulfovibrio aminophilus
KEGG pathway dami03020
Organism: Desulfovibrio aminophilus (Prokaryotes > Bacteria > Thermodesulfobacteriota > Desulfovibrio)
Projected from a reference pathway through KEGG orthologs, so not all of it need apply to this organism.
Only part of this genome's gene assignments is listed here.
Class: Genetic Information Processing > Transcription

Genes:
* rpoZ (ACEB74_04130): DNA-directed RNA polymerase subunit omega [K03060; EC 2.7.7.6]
